Sulfur metabolism - Sciurus vulgaris (Eurasian red squirrel)
KEGG pathway svul00920
Organism: Sciurus vulgaris (Eurasian red squirrel)
Genes are placed on KEGG's reference pathway by orthology. The organism may not use every step.
Only part of this genome's gene assignments is listed here.
Class: Metabolism > Energy metabolism

Reactions
  3'-Phosphoadenylyl sulfate => Adenylyl sulfate. 3'-Phosphoadenylyl sulfate + H2O <=> Adenylyl sulfate + Orthophosphate (R00508, EC 3.1.3.7). Catalysed by 3'(2'), 5'-bisphosphate nucleotidase: BPNT1 (306642168); Golgi-resident PAP phosphatase: BPNT2 (306657663).
